A KEGG organism pathway
Organism: Ignicoccus pacificus (Prokaryotes > Archaea > Thermoproteota > Ignicoccus)
Derived from the reference map by orthology, which does not show that the pathway is active here.

Genes
IPA_08860: 16S ribosomal RNA [K01977]
IPA_08820: 23S ribosomal RNA [K01980]
IPA_04905: 30S ribosomal protein S3 [K02984]
IPA_06010: 30S ribosomal protein S4 [K02987]
IPA_07415: 30S ribosomal protein S6 [K02991]
IPA_04535: 30S ribosomal protein S8 [K02995]
rps17E (IPA_05920): 30S ribosomal protein S17 [K02962]
IPA_08790: 30S ribosomal protein S19 [K02966]
IPA_06460: 30S ribosomal protein S25 [K02975]
IPA_00020: 30S ribosomal protein S26 [K02976]
IPA_03215: 30S ribosomal protein S27 [K02978]
IPA_05930: 30S ribosomal protein S27 [K02977]
IPA_09735: 30S ribosomal protein S28 [K02979]
IPA_09345: 30S ribosomal protein S30 [K02983]
IPA_05230: 30S ribosomal protein S2 [K02967]
IPA_01080: 30S ribosomal protein S3 [K02982]
IPA_00565: 30S ribosomal protein S5 [K02988]
IPA_08680: 30S ribosomal protein S7 [K02992]
IPA_06025: 30S ribosomal protein S8 [K02994]
IPA_05220: 30S ribosomal protein S9 [K02996]
rps10p (IPA_04570): 30S ribosomal protein S10 [K02946]
IPA_05200: 30S ribosomal protein S11 [K02948]
IPA_08670: 30S ribosomal protein S12 [K02950]
IPA_05185: 30S ribosomal protein S13 [K02952]
rps14P (IPA_06020): 30S ribosomal protein S14 [K02954]
IPA_04890: 30S ribosomal protein S15 [K02956]
IPA_05995: 30S ribosomal protein S17 [K02961]
rps19p (IPA_01090): 30S ribosomal protein S19 [K02965]
rpl4lp (IPA_05530): 50S ribosomal protein L4 [K02930]
rpl7ae (IPA_08965): 50S ribosomal protein L7 [K02936]
IPA_06540: 50S ribosomal protein L16 [K02866]
IPA_04845: 50S ribosomal protein L13 [K02873]
IPA_04000: 50S ribosomal protein L14 [K02875]
IPA_03715: 50S ribosomal protein L15 [K02877]
IPA_05210: 50S ribosomal protein L18 [K02883]
rplX (IPA_05090): 50S ribosomal protein LX [K02944]
rpl19e (IPA_00580): 50S ribosomal protein L19 [K02885]
IPA_00475: 50S ribosomal protein L21 [K02889]
IPA_09730: 50S ribosomal protein L24 [K02896]
IPA_08660: 50S ribosomal protein L30 [K02908]
IPA_08775: 50S ribosomal protein L31 [K02910]
IPA_00585: 50S ribosomal protein L32 [K02912]
rpl34e (IPA_09290): 50S ribosomal protein L34 [K02915]
IPA_08750: 50S ribosomal protein L37 [K02921]
IPA_08780: 50S ribosomal protein L39 [K02924]
IPA_03830: 50S ribosomal protein L40 [K02927]
IPA_04305: 50S ribosomal protein L44 [K02929]
IPA_05120: 50S ribosomal protein L1 [K02863]
rpl2p (IPA_04995): 50S ribosomal protein L2P [K02886]
IPA_05535: 50S ribosomal protein L3 [K02906]
IPA_06015: 50S ribosomal protein L5 [K02931]
IPA_00590: 50S ribosomal protein L6 [K02933]
IPA_05125: acetyl-CoA biotin carboxyl carrier [K02864]
IPA_05115: 50S ribosomal protein L11 [K02867]
rpl12p (IPA_09235): 50S ribosomal protein L12 [K02869]
IPA_05215: 50S ribosomal protein L13 [K02871]
IPA_06000: 50S ribosomal protein L14 [K02874]
IPA_00710: 50S ribosomal protein L15 [K02876]
IPA_00570: 50S ribosomal protein L18 [K02881]
IPA_01085: 50S ribosomal protein L22 [K02890]
IPA_05525: 50S ribosomal protein L23 [K02892]
rpl24p (IPA_06005): 50S ribosomal protein L24 [K02895]
IPA_01075: 50S ribosomal protein L29 [K02904]
rpl30p (IPA_00560): 50S ribosomal protein L30 [K02907]

The pathway described above: Ribosome - Ignicoccus pacificus
KEGG pathway ipc03010
Class: Genetic Information Processing > Translation
